Biotin biosynthesis in Planobispora longispora

Class: Cofactor biosynthesis. Proteins placed by automatic annotation (unreviewed entries).

Sub-pathway: 7,8-diaminononanoate from 8-amino-7-oxononanoate (SAM route)
Step 1 of 1: adenosylmethionine--8-amino-7-oxononanoate transaminase (EC 2.6.1.62). Genes: bioA (Plo01_17580, A0A8J3RI63)
  (8S)-8-amino-7-oxononanoate + S-adenosyl-L-methionine = S-adenosyl-4-methylsulfanyl-2-oxobutanoate + (7R,8S)-7,8-diammoniononanoate [RHEA:16861]

Sub-pathway: biotin from 7,8-diaminononanoate
Step 1 of 2: dethiobiotin synthase (EC 6.3.3.3). Genes: bioD (Plo01_70260, A0A8J3W9A5)
  (7R,8S)-7,8-diammoniononanoate + CO2 + ATP = (4R,5S)-dethiobiotin + ADP + phosphate + 3 H(+) [RHEA:15805]
Step 2 of 2: biotin synthase (EC 2.8.1.6). Genes: bioB (Plo01_70250, A0A8J3WA87)
  (4R,5S)-dethiobiotin + (sulfur carrier)-SH + 2 reduced [2Fe-2S]-[ferredoxin] + 2 S-adenosyl-L-methionine = (sulfur carrier)-H + biotin + 2 5'-deoxyadenosine + 2 L-methionine + 2 oxidized [2Fe-2S]-[ferredoxin] [RHEA:22060]
